# Toluene degradation - Sphaerospermopsis kisseleviana
KEGG pathway skv00623
Organism: Sphaerospermopsis kisseleviana (Prokaryotes > Bacteria > Cyanobacteriota > Sphaerospermopsis)
Projected from a reference pathway through KEGG orthologs, so not all of it need apply to this organism.
Only part of this genome's gene assignments is listed here.
Class: Metabolism > Xenobiotics biodegradation and metabolism

Reactions:
- 3-Chloro-2-methyldienelactone => 3-Chloro-2-methylmaleylacetate. 3-Chloro-2-methyldienelactone + H2O <=> 3-Chloro-2-methylmaleylacetate (R09220, EC 3.1.1.45). Catalysed by carboxymethylenebutenolidase: NIES73_06980, NIES73_28680.
- 2-Chloro-5-methyl-cis-dienelactone => 2-Chloro-5-methylmaleylacetate. 2-Chloro-5-methyl-cis-dienelactone + H2O <=> 2-Chloro-5-methylmaleylacetate (R09222, EC 3.1.1.45). Catalysed by carboxymethylenebutenolidase: NIES73_06980, NIES73_28680.
